Vitamin B6 metabolism in Leptospira sp. mild_001
Subsystem of 2838238.5 (emmamglass/PATHGENN), a genome-scale metabolic model of Leptospira sp. mild_001. It holds 11 reactions and 8 genes.
The model file names no subsystems; reactions are grouped by the subsystem or pathway that their identifiers have in BiGG, VMH, KEGG or MetaCyc, so a group may be only a fragment of its pathway.
Gene identifiers with a prefix, such as camp:CFT03427_1061, appear to be sequence matches in KEGG and can belong to other species.

1. O-Phospho-4-hydroxy-L-threonine phospho-lyase (adding water) (rxn03446_c), EC 4.2.3.1
   4-(Phosphonooxy)-threonine + H2O => 4-Hydroxy-L-threonine + Phosphate  (cytosol)
   Genes: camp:CFT03427_1061 or lil:LA_3747

2. 1.4.3.5 (Plastidal) (rxn31960_c)
   H2O + O2 + Pyridoxamine phosphate => NH3 + Pyridoxal phosphate + H2O2  (cytosol)
   Genes: lil:LA_1166

3. Pyridoxine:oxygen oxidoreductase (deaminating) (rxn01252_c), EC 1.1.3.12, 1.4.3.5
   Pyridoxol + O2 => Pyridoxal + H2O2  (cytosol)
   Genes: lil:LA_1166

4. PYRIDOXINE-4-DEHYDROGENASE-RXN (rxn38275_c), EC 1.1.1.65
   NADP + Pyridoxol <=> NADPH + H+ + Pyridoxal  (cytosol)
   Genes: samy:DB32_004143

5. Pyridoxamine:oxygen oxidoreductase (deaminating) (rxn01251_c), EC 1.4.3.5
   PM + H2O + O2 => NH3 + H2O2 + Pyridoxal  (cytosol)
   Genes: lil:LA_1166

6. 4-phospho-D-erythronate:NAD+ 2-oxidoreductase (rxn02939_c), EC 1.1.1.290
   4-Phosphoerythronate + NAD <=> 2-Oxo-3-hydroxy-4-phosphobutanoate + NADH + H+  (cytosol)
   Genes: lkm:EFP84_14305

7. O-Phospho-4-hydroxy-L-threonine:2-oxoglutarate aminotransferase (rxn03445_c), EC 2.6.1.52
   4-(Phosphonooxy)-threonine + 2-Oxoglutarate <=> L-Glutamate + 2-Oxo-3-hydroxy-4-phosphobutanoate  (cytosol)
   Genes: lis:LIL_10316

8. NAD-dependent threonine 4-phosphate dehydrogenase (rxn03951_c), EC 1.1.1.262
   NAD + 4-(Phosphonooxy)-threonine <=> 2-Amino-3-oxo-4-phosphonooxybutyrate + NADH + H+  (cytosol)
   Genes: lis:LIL_12910

9. rxn05116 (rxn05116_c)
   H+ + 2-Amino-3-oxo-4-phosphonooxybutyrate => 3-Amino-2-oxopropyl phosphate + CO2  (cytosol)
   Genes: lis:LIL_12910

10. pyridoxine 5'-phosphate synthase (rxn04070_c), EC 2.6.99.2
   3-Amino-2-oxopropyl phosphate + 1-deoxy-D-xylulose5-phosphate => 2 H2O + Phosphate + H+ + Pyridoxine phosphate  (cytosol)
   Genes: lis:LIL_12376

11. 1.4.3.5 (Plastidal) (rxn38693_c)
   Pyridoxine phosphate + O2 => Pyridoxal phosphate + H2O2  (cytosol)
   Genes: lil:LA_1166

Genes: camp:CFT03427_1061, lil:LA_3747, lil:LA_1166, lkm:EFP84_14305, samy:DB32_004143, lis:LIL_10316, lis:LIL_12910, lis:LIL_12376